phaeogem Pylaiella littoralis, a genome-scale metabolic model of Pylaiella littoralis: subsystems with one or two reactions (part 10 of 10)

indole-3-acetate biosynthesis I
1. indole-3-pyruvate monooxygenase (RXNDQC-2)
   dioxygen + H+ + (indol-3-yl)pyruvate + NADPH → (indol-3-yl)acetate + CO2 + NADP+ + H2O  (cytosol)
   Genes: P_littoralis_Contig568_9_6

indole-3-acetate biosynthesis III (bacteria)
1. Indole-3-acetamide amidohydrolase (RXNN-404)
   (indol-3-yl)acetamide + H2O → (indol-3-yl)acetate + ammonium  (cytosol)
   Genes: P_littoralis_Contig450_55_1

indole-3-acetate biosynthesis IV (bacteria)
1. Indole-3-acetamide amidohydrolase (RXNN-404)
   (indol-3-yl)acetamide + H2O → (indol-3-yl)acetate + ammonium  (cytosol)
   Genes: P_littoralis_Contig450_55_1

cuticular wax biosynthesis
1. RXNQT-4193
   a very-long-chain fatty alcohol + a long-chain fatty acyl-CoA → a very-long-chain alcohol--long-chain acyl wax ester + coenzyme A  (cytosol)
   Genes: (P_littoralis_Contig36_43_2) or (P_littoralis_Contig36_138_3) or (P_littoralis_Contig166_87_10) or (P_littoralis_Contig36_138_3 and P_littoralis_Contig36_43_2 and P_littoralis_Contig932_26_3) or (P_littoralis_Contig504_18_5 and P_littoralis_Contig504_15_1)

S-adenosyl-L-methionine biosynthesis
1. ATP:L-methione S-adenosyltransferase (S-ADENMETSYN-RXN)
   ATP + L-methionine + H2O → S-adenosyl-L-methionine + phosphate + diphosphate  (cytosol)
   Genes: P_littoralis_Contig558_23_2

salicylate degradation I
1. salicylate,NADH:oxygen oxidoreductase (1-hydroxylating, (SALICYLATE-1-MONOOXYGENASE-RXN)
   salicylate + dioxygen + NADH + 2 H+ → catechol + CO2 + H2O + NAD+  (cytosol)
   Genes: (P_littoralis_Contig72_33_2) or (P_littoralis_Contig194_36_1) or (P_littoralis_Contig2_125_1) or (P_littoralis_Contig53_26_1 and P_littoralis_Contig444_26_1 and P_littoralis_Contig444_28_1)

spermine biosynthesis
1. S-Adenosyl-L-methionine carboxy-lyase (SAMDECARB-RXN)
   S-adenosyl-L-methionine + H+ → CO2 + S-adenosyl 3-(methylsulfanyl)propylamine  (cytosol)
   Genes: (P_littoralis_Contig355_24_2) or (P_littoralis_Contig307_38_4) or (P_littoralis_Contig771_23_2) or (P_littoralis_Contig355_26_1) or (P_littoralis_Contig355_24_2 and P_littoralis_Contig307_38_4)
2. S-Adenosylmethioninamine:putrescine 3-aminopropyltransferase (SPERMINE-SYNTHASE-RXN)
   spermidine + S-adenosyl 3-(methylsulfanyl)propylamine → H+ + spermine + S-methyl-5'-thioadenosine  (cytosol)
   Genes: (P_littoralis_Contig8_241_1) or (P_littoralis_Contig1_279_2)

spermidine biosynthesis I
1. S-Adenosyl-L-methionine carboxy-lyase (SAMDECARB-RXN)
   S-adenosyl-L-methionine + H+ → CO2 + S-adenosyl 3-(methylsulfanyl)propylamine  (cytosol)
   Genes: (P_littoralis_Contig355_24_2) or (P_littoralis_Contig307_38_4) or (P_littoralis_Contig771_23_2) or (P_littoralis_Contig355_26_1) or (P_littoralis_Contig355_24_2 and P_littoralis_Contig307_38_4)
2. S-Adenosylmethioninamine:putrescine 3-aminopropyltransferase (SPERMIDINESYN-RXN)
   putrescine + S-adenosyl 3-(methylsulfanyl)propylamine ⇌ H+ + spermidine + S-methyl-5'-thioadenosine  (cytosol)
   Genes: (P_littoralis_Contig175_83_2) or (P_littoralis_Contig8_241_1) or (P_littoralis_Contig1_279_2)

creatinine degradation I
1. monomethylglycine dehydrogenase (SARCOSINE-DEHYDROGENASE-RXN)
   sarcosine + H2O + an oxidized electron-transfer flavoprotein + H+ → glycine + formaldehyde + a reduced electron-transfer flavoprotein  (cytosol)
   Genes: P_littoralis_Contig165_27_2

creatinine degradation II
1. monomethylglycine dehydrogenase (SARCOSINE-DEHYDROGENASE-RXN)
   sarcosine + H2O + an oxidized electron-transfer flavoprotein + H+ → glycine + formaldehyde + a reduced electron-transfer flavoprotein  (cytosol)
   Genes: P_littoralis_Contig165_27_2

sedoheptulose bisphosphate bypass
1. Sedoheptulose 1,7-bisphosphate D-glyceraldehyde-3-phosphate-lyase (SEDOBISALDOL-RXN)
   D-sedoheptulose 1,7-bisphosphate ⇌ glycerone phosphate + D-erythrose 4-phosphate  (cytosol)
   Genes: (P_littoralis_Contig449_11_2) or (P_littoralis_Contig87_170_2) or (P_littoralis_Contig1_283_1) or (P_littoralis_Contig391_48_1 and P_littoralis_Contig391_10_3) or (P_littoralis_Contig85_112_2) or (P_littoralis_Contig301_7_1) or (P_littoralis_Contig44_64_5) or (P_littoralis_Contig44_64_4) or (P_littoralis_Contig391_48_1) or (P_littoralis_Contig52_3_1) or (P_littoralis_Contig100_25_3)

D-cycloserine biosynthesis
1. serine O-acetyltransferase (SERINE-O-ACETTRAN-RXN)
   L-serine + acetyl-CoA → O-acetyl-L-serine + coenzyme A  (cytosol)
   Genes: (P_littoralis_Contig125_46_1) or (P_littoralis_Contig68_67_4) or (P_littoralis_Contig153_42_1) or (P_littoralis_Contig23_17_3) or (P_littoralis_Contig23_24_1) or (P_littoralis_Contig125_37_11)

N-3-oxalyl-L-2,3-diaminopropanoate biosynthesis
1. serine O-acetyltransferase (SERINE-O-ACETTRAN-RXN)
   L-serine + acetyl-CoA → O-acetyl-L-serine + coenzyme A  (cytosol)
   Genes: (P_littoralis_Contig125_46_1) or (P_littoralis_Contig68_67_4) or (P_littoralis_Contig153_42_1) or (P_littoralis_Contig23_17_3) or (P_littoralis_Contig23_24_1) or (P_littoralis_Contig125_37_11)

siroheme biosynthesis
1. S-Adenosyl-L-methionine:uroporphyrin-III C-methyltransferase (SIROHEME-FERROCHELAT-RXN)
   sirohydrochlorin + Fe2+ → 2 H+ + siroheme  (cytosol)
   Genes: P_littoralis_Contig545_28_1

superpathway of polyamine biosynthesis II
1. S-Adenosylmethioninamine:putrescine 3-aminopropyltransferase (SPERMINE-SYNTHASE-RXN)
   spermidine + S-adenosyl 3-(methylsulfanyl)propylamine → H+ + spermine + S-methyl-5'-thioadenosine  (cytosol)
   Genes: (P_littoralis_Contig8_241_1) or (P_littoralis_Contig1_279_2)

indolmycin biosynthesis
1. L-glutamate 5-semialdehyde dehydratase (spontaneous) (SPONTPRO-RXN)
   H+ + H2O + (S)-1-pyrroline-5-carboxylate ⇌ L-glutamate-5-semialdehyde  (cytosol)

epoxysqualene biosynthesis
1. Squalene,hydrogen-donor:oxygen oxidoreductase (2,3-epoxidizing) (SQUALENE-MONOOXYGENASE-RXN)
   squalene + dioxygen + a reduced [NADPH-hemoprotein reductase] → (3S)-2,3-epoxy-2,3-dihydrosqualene + H2O + an oxidized [NADPH-hemoprotein reductase]  (cytosol)
   Genes: (P_littoralis_Contig191_83_1) or (P_littoralis_Contig732_16_1)

pyruvate fermentation to acetate VI
1. Succinate:CoA ligase (ADP-forming) (SUCCCOASYN-RXN)
   succinate + coenzyme A + ATP ⇌ ADP + phosphate + succinyl-CoA  (cytosol)
   Genes: (P_littoralis_Contig573_34_1) or (P_littoralis_Contig1074_11_1)

succinate to cytochrome bd oxidase electron transfer
1. succinate dehydrogenase (irreversible) (SUCCINATE-DEHYDROGENASE-UBIQUINONE-RXN)
   a ubiquinone + succinate → a ubiquinol + fumarate  (cytosol)
   Genes: (P_littoralis_Contig588_37_1) or (P_littoralis_Contig35_190_1) or (P_littoralis_Contig980_15_1) or (P_littoralis_Contig1204_7_1) or (P_littoralis_Contig137_25_1)

succinate to cytochrome bo oxidase electron transfer
1. succinate dehydrogenase (irreversible) (SUCCINATE-DEHYDROGENASE-UBIQUINONE-RXN)
   a ubiquinone + succinate → a ubiquinol + fumarate  (cytosol)
   Genes: (P_littoralis_Contig588_37_1) or (P_littoralis_Contig35_190_1) or (P_littoralis_Contig980_15_1) or (P_littoralis_Contig1204_7_1) or (P_littoralis_Contig137_25_1)

N-methylpyrrolidone degradation
1. Succinate-semialdehyde:NAD+ oxidoreductase (SUCCINATE-SEMIALDEHYDE-DEHYDROGENASE-RXN)
   succinate semialdehyde + H2O + NAD+ → succinate + NADH + 2 H+  (cytosol)
   Genes: P_littoralis_Contig598_23_2

4-aminobutanoate degradation IV
1. Succinate-semialdehyde:NAD+ oxidoreductase (SUCCINATE-SEMIALDEHYDE-DEHYDROGENASE-RXN)
   succinate semialdehyde + H2O + NAD+ → succinate + NADH + 2 H+  (cytosol)
   Genes: P_littoralis_Contig598_23_2

nicotine degradation II (pyrrolidine pathway)
1. Succinate-semialdehyde:NADP+ oxidoreductase (SUCCSEMIALDDEHYDROG-RXN)
   succinate semialdehyde + NADP+ + H2O → succinate + NADPH + 2 H+  (cytosol)
   Genes: (P_littoralis_Contig107_52_1) or (P_littoralis_Contig598_23_2)

4-hydroxyphenylacetate degradation
1. Succinate-semialdehyde:NADP+ oxidoreductase (SUCCSEMIALDDEHYDROG-RXN)
   succinate semialdehyde + NADP+ + H2O → succinate + NADPH + 2 H+  (cytosol)
   Genes: (P_littoralis_Contig107_52_1) or (P_littoralis_Contig598_23_2)

assimilatory sulfate reduction II
1. ATP:sulfate adenylyltransferase (SULFATE-ADENYLYLTRANS-RXN)
   ATP + H+ + sulfate ⇌ adenosine 5'-phosphosulfate + diphosphate  (cytosol)
   Genes: (P_littoralis_Contig111_57_1) or (P_littoralis_Contig322_41_1) or (P_littoralis_Contig201_51_1) or (P_littoralis_Contig1_167_1) or (P_littoralis_Contig168_78_4) or (P_littoralis_Contig168_78_4 and P_littoralis_Contig484_14_6) or (P_littoralis_Contig484_14_6)
2. SULFITE-REDUCTASE-FERREDOXIN-RXN
   sulfite + 6 a reduced ferredoxin [iron-sulfur] cluster + 8 H+ → hydrogen sulfide + 6 an oxidized ferredoxin [iron-sulfur] cluster + 3 H2O  (cytosol)
   Genes: P_littoralis_Contig245_52_3

dissimilatory sulfate reduction I (to hydrogen sufide))
1. ATP:sulfate adenylyltransferase (SULFATE-ADENYLYLTRANS-RXN)
   ATP + H+ + sulfate ⇌ adenosine 5'-phosphosulfate + diphosphate  (cytosol)
   Genes: (P_littoralis_Contig111_57_1) or (P_littoralis_Contig322_41_1) or (P_littoralis_Contig201_51_1) or (P_littoralis_Contig1_167_1) or (P_littoralis_Contig168_78_4) or (P_littoralis_Contig168_78_4 and P_littoralis_Contig484_14_6) or (P_littoralis_Contig484_14_6)

sulfite oxidation III
1. ATP:sulfate adenylyltransferase (SULFATE-ADENYLYLTRANS-RXN)
   ATP + H+ + sulfate ⇌ adenosine 5'-phosphosulfate + diphosphate  (cytosol)
   Genes: (P_littoralis_Contig111_57_1) or (P_littoralis_Contig322_41_1) or (P_littoralis_Contig201_51_1) or (P_littoralis_Contig1_167_1) or (P_littoralis_Contig168_78_4) or (P_littoralis_Contig168_78_4 and P_littoralis_Contig484_14_6) or (P_littoralis_Contig484_14_6)

sulfite oxidation II
1. sulfate adenylyltransferase (ADP) (SULFATE-ADENYLYLTRANSFERASE-ADP-RXN)
   adenosine 5'-phosphosulfate + phosphate → sulfate + H+ + ADP  (cytosol)
   Genes: (P_littoralis_Contig203_69_17) or (P_littoralis_Contig81_146_3)

sulfite oxidation IV
1. Sulfite:oxygen oxidoreductase (SULFITE-OXIDASE-RXN)
   sulfite + dioxygen + H2O → hydrogen peroxide + sulfate  (cytosol)
   Genes: (P_littoralis_Contig65_126_1) or (P_littoralis_Contig2_77_2)

D-tagatose degradation
1. D-Tagatose 1,6-bisphosphate triosephosphate lyase (TAGAALDOL-RXN)
   D-tagatofuranose 1,6-bisphosphate → glycerone phosphate + D-glyceraldehyde 3-phosphate  (cytosol)
   Genes: P_littoralis_Contig391_48_1 and P_littoralis_Contig391_10_3

N-acetyl-D-galactosamine degradation
1. ATP:D-tagatose-6-phosphate 1-phosphotransferase (TAGAKIN-RXN)
   D-tagatofuranose 6-phosphate + ATP → H+ + D-tagatofuranose 1,6-bisphosphate + ADP  (cytosol)
   Genes: P_littoralis_Contig109_42_1
2. D-Tagatose 1,6-bisphosphate triosephosphate lyase (TAGAALDOL-RXN)
   D-tagatofuranose 1,6-bisphosphate → glycerone phosphate + D-glyceraldehyde 3-phosphate  (cytosol)
   Genes: P_littoralis_Contig391_48_1 and P_littoralis_Contig391_10_3

lactose and galactose degradation I
1. ATP:D-tagatose-6-phosphate 1-phosphotransferase (TAGAKIN-RXN)
   D-tagatofuranose 6-phosphate + ATP → H+ + D-tagatofuranose 1,6-bisphosphate + ADP  (cytosol)
   Genes: P_littoralis_Contig109_42_1
2. D-Tagatose 1,6-bisphosphate triosephosphate lyase (TAGAALDOL-RXN)
   D-tagatofuranose 1,6-bisphosphate → glycerone phosphate + D-glyceraldehyde 3-phosphate  (cytosol)
   Genes: P_littoralis_Contig391_48_1 and P_littoralis_Contig391_10_3

D-galactosamine and N-acetyl-D-galactosamine degradation
1. ATP:D-tagatose-6-phosphate 1-phosphotransferase (TAGAKIN-RXN)
   D-tagatofuranose 6-phosphate + ATP → H+ + D-tagatofuranose 1,6-bisphosphate + ADP  (cytosol)
   Genes: P_littoralis_Contig109_42_1
2. D-Tagatose 1,6-bisphosphate triosephosphate lyase (TAGAALDOL-RXN)
   D-tagatofuranose 1,6-bisphosphate → glycerone phosphate + D-glyceraldehyde 3-phosphate  (cytosol)
   Genes: P_littoralis_Contig391_48_1 and P_littoralis_Contig391_10_3

galactitol degradation
1. ATP:D-tagatose-6-phosphate 1-phosphotransferase (TAGAKIN-RXN)
   D-tagatofuranose 6-phosphate + ATP → H+ + D-tagatofuranose 1,6-bisphosphate + ADP  (cytosol)
   Genes: P_littoralis_Contig109_42_1
2. D-Tagatose 1,6-bisphosphate triosephosphate lyase (TAGAALDOL-RXN)
   D-tagatofuranose 1,6-bisphosphate → glycerone phosphate + D-glyceraldehyde 3-phosphate  (cytosol)
   Genes: P_littoralis_Contig391_48_1 and P_littoralis_Contig391_10_3

lipid IVA biosynthesis
1. ATP:2,3,2',3'-tetrakis(3-hydroxytetradecanoyl)-D-glucosaminyl-beta- (TETRAACYLDISACC4KIN-RXN)
   lipid A disaccharide (E. coli) + ATP → lipid IVA (E. coli) + ADP + H+  (cytosol)
   Genes: P_littoralis_Contig259_62_1
2. UDP-3-O-(3-hydroxymyristoyl)glucosamine acyltransferase (UDPHYDROXYMYRGLUCOSAMNACETYLTRANS-RXN)
   a (3R)-3-hydroxytetradecanoyl-[acp] + UDP-3-O-[(3R)-3-hydroxymyristoyl]-α-D-glucosamine → UDP-2-N,3-O-bis[(3R)-3-hydroxytetradecanoyl]-α-D-glucosamine + a soluble [acyl-carrier protein] + H+  (cytosol)
   Genes: P_littoralis_Contig796_1_1

thiamine diphosphate biosynthesis IV (eukaryotes)
1. 2-Methyl-4-amino-5-hydroxymethylpyrimidine-diphosphate:4-methyl-5- (THI-P-SYN-RXN)
   4-methyl-5-(2-phosphooxyethyl)thiazole + 4-amino-2-methyl-5-(diphosphooxymethyl)pyrimidine + H+ → thiamine phosphate + diphosphate  (cytosol)
   Genes: (P_littoralis_Contig88_26_1) or (P_littoralis_Contig525_5_1)
2. ATP:thiamin pyrophosphotransferase (THIAMIN-PYROPHOSPHOKINASE-RXN)
   thiamine + ATP → H+ + thiamine diphosphate + AMP  (cytosol)
   Genes: P_littoralis_Contig23_204_1

thiamine salvage II
1. ATP:4-methyl-5-(2-hydroxyethyl)-thiazole 2-phosphotransferase (THIAZOLSYN3-RXN)
   ATP + 5-(2-hydroxyethyl)-4-methylthiazole → H+ + ADP + 4-methyl-5-(2-phosphooxyethyl)thiazole  (cytosol)
   Genes: P_littoralis_Contig76_86_4
2. 2-Methyl-4-amino-5-hydroxymethylpyrimidine-diphosphate:4-methyl-5- (THI-P-SYN-RXN)
   4-methyl-5-(2-phosphooxyethyl)thiazole + 4-amino-2-methyl-5-(diphosphooxymethyl)pyrimidine + H+ → thiamine phosphate + diphosphate  (cytosol)
   Genes: (P_littoralis_Contig88_26_1) or (P_littoralis_Contig525_5_1)

thiamine salvage III
1. ATP:thiamin pyrophosphotransferase (THIAMIN-PYROPHOSPHOKINASE-RXN)
   thiamine + ATP → H+ + thiamine diphosphate + AMP  (cytosol)
   Genes: P_littoralis_Contig23_204_1

thiamine triphosphate metabolism
1. Thiamin-triphosphate phosphohydrolase (THIAMIN-TRIPHOSPHATASE-RXN)
   H2O + thiamine triphosphate → H+ + phosphate + thiamine diphosphate  (cytosol)
   Genes: P_littoralis_Contig194_122_11

acyl-CoA hydrolysis
1. acyl-CoA hydrolase (THIOESTER-RXN)
   a 2,3,4-saturated fatty acyl CoA + H2O → a 2,3,4-saturated fatty acid + coenzyme A + H+  (cytosol)
   Genes: (P_littoralis_Contig279_20_8) or (P_littoralis_Contig279_13_1) or (P_littoralis_Contig46_37_3) or (P_littoralis_Contig264_6_4) or (P_littoralis_Contig413_32_1) or (P_littoralis_Contig117_31_2)

sulfur volatiles biosynthesis
1. thiol S-methyltransferase (THIOL-S-METHYLTRANSFERASE-RXN)
   S-adenosyl-L-methionine + a thiol → S-adenosyl-L-homocysteine + a methyl thioether + H+  (cytosol)
   Genes: P_littoralis_Contig595_12_2

thioredoxin pathway
1. thioredoxin-disulfide reductase (THIOREDOXIN-REDUCT-NADPH-RXN)
   an oxidized thioredoxin + NADPH + H+ → a reduced thioredoxin + NADP+  (cytosol)
   Genes: (P_littoralis_Contig258_67_2) or (P_littoralis_Contig20_72_5) or (P_littoralis_Contig836_26_1) or (P_littoralis_Contig159_69_2) or (P_littoralis_Contig478_19_1) or (P_littoralis_Contig711_20_3) or (P_littoralis_Contig191_55_1) or (P_littoralis_Contig454_12_2) or (P_littoralis_Contig152_100_1) or (P_littoralis_Contig11_6_2) or (P_littoralis_Contig239_48_3) or (P_littoralis_Contig911_5_1) or (P_littoralis_Contig837_5_1) or (P_littoralis_Contig2_130_1) or (P_littoralis_Contig2_226_2) or (P_littoralis_Contig837_5_1 and P_littoralis_Contig42_34_2) or (P_littoralis_Contig286_40_1) or (P_littoralis_Contig24_7_4) or (P_littoralis_Contig6_79_1) or (P_littoralis_Contig143_20_2) or (P_littoralis_Contig49_43_2) or (P_littoralis_Contig137_63_1) or (P_littoralis_Contig43_182_1) or (P_littoralis_Contig556_14_1) or (P_littoralis_Contig555_28_4) or (P_littoralis_Contig1_248_2) or (P_littoralis_Contig650_10_2) or (P_littoralis_Contig837_22_1) or (P_littoralis_Contig534_12_1)

thiosulfate disproportionation IV (rhodanese)
1. thiosulfate:cyanide sulfurtranserase (THIOSULFATE-SULFURTRANSFERASE-RXN)
   thiosulfate + hydrogen cyanide → 2 H+ + sulfite + thiocyanate  (cytosol)
   Genes: (P_littoralis_Contig367_29_2) or (P_littoralis_Contig524_20_3) or (P_littoralis_Contig331_91_1) or (P_littoralis_Contig29_90_3) or (P_littoralis_Contig1_157_4) or (P_littoralis_Contig198_1_1) or (P_littoralis_Contig1455_1_1) or (P_littoralis_Contig460_19_1) or (P_littoralis_Contig12_59_2) or (P_littoralis_Contig707_24_2)

L-threonine degradation V
1. L-threonine ammonia-lyase (THREDEHYD-RXN)
   L-threonine → 2-oxobutanoate + ammonium  (cytosol)
   Genes: (P_littoralis_Contig33_80_4) or (P_littoralis_Contig433_66_2) or (P_littoralis_Contig1_226_2) or (P_littoralis_Contig21_148_1) or (P_littoralis_Contig44_94_7)

glycine biosynthesis IV
1. L-Threonine acetaldehyde-lyase (THREONINE-ALDOLASE-RXN)
   L-threonine ⇌ glycine + acetaldehyde  (cytosol)
   Genes: (P_littoralis_Contig276_56_3) or (P_littoralis_Contig276_56_3 and P_littoralis_Contig1633_3_1)

L-threonine degradation IV
1. L-Threonine acetaldehyde-lyase (THREONINE-ALDOLASE-RXN)
   L-threonine ⇌ glycine + acetaldehyde  (cytosol)
   Genes: (P_littoralis_Contig276_56_3) or (P_littoralis_Contig276_56_3 and P_littoralis_Contig1633_3_1)

nonaprenyl diphosphate biosynthesis I
1. All-trans-nonaprenyl-diphosphate synthase (TRANS-OCTAPRENYLTRANSTRANSFERASE-RXN)
   geranyl diphosphate + 7 3-methylbut-3-en-1-yl diphosphate → all-trans-nonaprenyl diphosphate + 7 diphosphate  (cytosol)
   Genes: (P_littoralis_Contig357_28_2) or (P_littoralis_Contig157_94_1)

hexaprenyl diphosphate biosynthesis
1. Hexaprenyl-pyrophosphate-synthase (TRANS-PENTAPRENYLTRANSFERASE-RXN)
   (2E,6E)-farnesyl diphosphate + 3 3-methylbut-3-en-1-yl diphosphate → all-trans-hexaprenyl diphosphate + 3 diphosphate  (cytosol)
   Genes: (P_littoralis_Contig357_28_2) or (P_littoralis_Contig17_204_1)

oleandomycin activation/inactivation
1. ATP phosphohydrolase (steroid-exporting) (TRANS-RXN-220)
   glucosyl-oleandomycin [cytosol] + ATP [cytosol] + H2O [cytosol] → glucosyl-oleandomycin [extracellular] + phosphate [cytosol] + H+ [cytosol] + ADP [cytosol]
   Genes: (P_littoralis_Contig37_104_7 and P_littoralis_Contig37_105_3) or (P_littoralis_Contig8_24_9) or (P_littoralis_Contig1_432_2) or (P_littoralis_Contig37_104_7) or (P_littoralis_Contig37_105_3) or (P_littoralis_Contig414_72_15)

trehalose biosynthesis I
1. UDPglucose:D-glucose-6-phosphate 1-alpha-D-glucosyltransferase (TREHALOSE6PSYN-RXN)
   UDP-α-D-glucose + D-glucopyranose 6-phosphate → α,α-trehalose 6-phosphate + UDP + H+  (cytosol)
   Genes: (P_littoralis_Contig110_54_1) or (P_littoralis_Contig194_85_4) or (P_littoralis_Contig460_17_6) or (P_littoralis_Contig643_29_1) or (P_littoralis_Contig143_4_1) or (P_littoralis_Contig37_51_1) or (P_littoralis_Contig66_49_33) or (P_littoralis_Contig276_36_1 and P_littoralis_Contig276_25_1) or (P_littoralis_Contig66_51_1) or (P_littoralis_Contig143_4_1 and P_littoralis_Contig643_29_1) or (P_littoralis_Contig312_43_1) or (P_littoralis_Contig66_52_1)
2. Trehalose-6-phosphate phosphohydrolase (TREHALOSEPHOSPHA-RXN)
   α,α-trehalose 6-phosphate + H2O → α,α-trehalose + phosphate  (cytosol)
   Genes: (P_littoralis_Contig66_49_33) or (P_littoralis_Contig37_51_1) or (P_littoralis_Contig110_54_1) or (P_littoralis_Contig643_29_1) or (P_littoralis_Contig460_17_6) or (P_littoralis_Contig276_36_1 and P_littoralis_Contig276_25_1) or (P_littoralis_Contig66_51_1) or (P_littoralis_Contig194_85_4) or (P_littoralis_Contig143_4_1) or (P_littoralis_Contig312_43_1) or (P_littoralis_Contig66_52_1) or (P_littoralis_Contig143_4_1 and P_littoralis_Contig643_29_1)

trehalose biosynthesis III
1. Trehalose-6-phosphate phosphohydrolase (TREHALOSEPHOSPHA-RXN)
   α,α-trehalose 6-phosphate + H2O → α,α-trehalose + phosphate  (cytosol)
   Genes: (P_littoralis_Contig66_49_33) or (P_littoralis_Contig37_51_1) or (P_littoralis_Contig110_54_1) or (P_littoralis_Contig643_29_1) or (P_littoralis_Contig460_17_6) or (P_littoralis_Contig276_36_1 and P_littoralis_Contig276_25_1) or (P_littoralis_Contig66_51_1) or (P_littoralis_Contig194_85_4) or (P_littoralis_Contig143_4_1) or (P_littoralis_Contig312_43_1) or (P_littoralis_Contig66_52_1) or (P_littoralis_Contig143_4_1 and P_littoralis_Contig643_29_1)

superpathway of hyoscyamine (atropine) and scopolamine biosynthesis
1. pseudotropine:NADP+ 3-oxidoreductase (TROPINE-DEHYDROGENASE-RXN)
   tropine + NADP+ ⇌ tropinone + NADPH + H+  (cytosol)
   Genes: (P_littoralis_Contig86_36_1) or (P_littoralis_Contig263_90_1) or (P_littoralis_Contig421_1_1) or (P_littoralis_Contig421_1_1 and P_littoralis_Contig263_90_1)

tropane alkaloids biosynthesis
1. pseudotropine:NADP+ 3-oxidoreductase (TROPINE-DEHYDROGENASE-RXN)
   tropine + NADP+ ⇌ tropinone + NADPH + H+  (cytosol)
   Genes: (P_littoralis_Contig86_36_1) or (P_littoralis_Contig263_90_1) or (P_littoralis_Contig421_1_1) or (P_littoralis_Contig421_1_1 and P_littoralis_Contig263_90_1)

calystegine biosynthesis
1. pseudotropine:NADP+ 3-oxidoreductase (TROPINONE-REDUCTASE-RXN)
   H+ + NADPH + tropinone → NADP+ + pseudotropine  (cytosol)
   Genes: (P_littoralis_Contig421_1_1 and P_littoralis_Contig263_90_1) or (P_littoralis_Contig263_90_1) or (P_littoralis_Contig421_1_1)

L-tryptophan degradation XIII (Stickland reaction)
1. L-Tryptophan:2-oxoglutarate aminotransferase (TRYPTOPHAN-AMINOTRANSFERASE-RXN)
   L-tryptophan + 2-oxoglutarate ⇌ (indol-3-yl)pyruvate + L-glutamate  (cytosol)
   Genes: (P_littoralis_Contig239_5_1) or (P_littoralis_Contig159_52_1) or (P_littoralis_Contig1455_8_1) or (P_littoralis_Contig97_93_2)

L-tryptophan degradation IV (via indole-3-lactate)
1. L-Tryptophan:2-oxoglutarate aminotransferase (TRYPTOPHAN-AMINOTRANSFERASE-RXN)
   L-tryptophan + 2-oxoglutarate ⇌ (indol-3-yl)pyruvate + L-glutamate  (cytosol)
   Genes: (P_littoralis_Contig239_5_1) or (P_littoralis_Contig159_52_1) or (P_littoralis_Contig1455_8_1) or (P_littoralis_Contig97_93_2)

indole-3-acetate biosynthesis VI (bacteria)
1. L-Tryptophan:2-oxoglutarate aminotransferase (TRYPTOPHAN-AMINOTRANSFERASE-RXN)
   L-tryptophan + 2-oxoglutarate ⇌ (indol-3-yl)pyruvate + L-glutamate  (cytosol)
   Genes: (P_littoralis_Contig239_5_1) or (P_littoralis_Contig159_52_1) or (P_littoralis_Contig1455_8_1) or (P_littoralis_Contig97_93_2)

L-tryptophan degradation VIII (to tryptophol)
1. L-Tryptophan:2-oxoglutarate aminotransferase (TRYPTOPHAN-AMINOTRANSFERASE-RXN)
   L-tryptophan + 2-oxoglutarate ⇌ (indol-3-yl)pyruvate + L-glutamate  (cytosol)
   Genes: (P_littoralis_Contig239_5_1) or (P_littoralis_Contig159_52_1) or (P_littoralis_Contig1455_8_1) or (P_littoralis_Contig97_93_2)

atromentin biosynthesis
1. L-Tyrosine:2-oxoglutarate aminotransferase (TYROSINE-AMINOTRANSFERASE-RXN)
   L-tyrosine + 2-oxoglutarate ⇌ 3-(4-hydroxyphenyl)pyruvate + L-glutamate  (cytosol)
   Genes: (P_littoralis_Contig1455_8_1) or (P_littoralis_Contig97_93_2) or (P_littoralis_Contig159_52_1) or (P_littoralis_Contig239_5_1) or (P_littoralis_Contig196_15_1) or (P_littoralis_Contig70_67_2) or (P_littoralis_Contig116_118_4)

L-tyrosine degradation II
1. L-Tyrosine:2-oxoglutarate aminotransferase (TYROSINE-AMINOTRANSFERASE-RXN)
   L-tyrosine + 2-oxoglutarate ⇌ 3-(4-hydroxyphenyl)pyruvate + L-glutamate  (cytosol)
   Genes: (P_littoralis_Contig1455_8_1) or (P_littoralis_Contig97_93_2) or (P_littoralis_Contig159_52_1) or (P_littoralis_Contig239_5_1) or (P_littoralis_Contig196_15_1) or (P_littoralis_Contig70_67_2) or (P_littoralis_Contig116_118_4)

4-hydroxybenzoate biosynthesis I (eukaryotes)
1. L-Tyrosine:2-oxoglutarate aminotransferase (TYROSINE-AMINOTRANSFERASE-RXN)
   L-tyrosine + 2-oxoglutarate ⇌ 3-(4-hydroxyphenyl)pyruvate + L-glutamate  (cytosol)
   Genes: (P_littoralis_Contig1455_8_1) or (P_littoralis_Contig97_93_2) or (P_littoralis_Contig159_52_1) or (P_littoralis_Contig239_5_1) or (P_littoralis_Contig196_15_1) or (P_littoralis_Contig70_67_2) or (P_littoralis_Contig116_118_4)

L-tyrosine degradation V (Stickland reaction)
1. L-Tyrosine:2-oxoglutarate aminotransferase (TYROSINE-AMINOTRANSFERASE-RXN)
   L-tyrosine + 2-oxoglutarate ⇌ 3-(4-hydroxyphenyl)pyruvate + L-glutamate  (cytosol)
   Genes: (P_littoralis_Contig1455_8_1) or (P_littoralis_Contig97_93_2) or (P_littoralis_Contig159_52_1) or (P_littoralis_Contig239_5_1) or (P_littoralis_Contig196_15_1) or (P_littoralis_Contig70_67_2) or (P_littoralis_Contig116_118_4)

4-hydroxyphenylpyruvate biosynthesis
1. L-Tyrosine:2-oxoglutarate aminotransferase (TYROSINE-AMINOTRANSFERASE-RXN)
   L-tyrosine + 2-oxoglutarate ⇌ 3-(4-hydroxyphenyl)pyruvate + L-glutamate  (cytosol)
   Genes: (P_littoralis_Contig1455_8_1) or (P_littoralis_Contig97_93_2) or (P_littoralis_Contig159_52_1) or (P_littoralis_Contig239_5_1) or (P_littoralis_Contig196_15_1) or (P_littoralis_Contig70_67_2) or (P_littoralis_Contig116_118_4)

L-tyrosine degradation IV (to 4-methylphenol)
1. L-Tyrosine:2-oxoglutarate aminotransferase (TYROSINE-AMINOTRANSFERASE-RXN)
   L-tyrosine + 2-oxoglutarate ⇌ 3-(4-hydroxyphenyl)pyruvate + L-glutamate  (cytosol)
   Genes: (P_littoralis_Contig1455_8_1) or (P_littoralis_Contig97_93_2) or (P_littoralis_Contig159_52_1) or (P_littoralis_Contig239_5_1) or (P_littoralis_Contig196_15_1) or (P_littoralis_Contig70_67_2) or (P_littoralis_Contig116_118_4)

Amaryllidacea alkaloids biosynthesis
1. L-Tyrosine carboxy-lyase (TYROSINE-DECARBOXYLASE-RXN)
   L-tyrosine + H+ → tyramine + CO2  (cytosol)
   Genes: (P_littoralis_Contig222_2_1) or (P_littoralis_Contig62_84_4) or (P_littoralis_Contig494_43_1) or (P_littoralis_Contig529_2_2)

octopamine biosynthesis
1. L-Tyrosine carboxy-lyase (TYROSINE-DECARBOXYLASE-RXN)
   L-tyrosine + H+ → tyramine + CO2  (cytosol)
   Genes: (P_littoralis_Contig222_2_1) or (P_littoralis_Contig62_84_4) or (P_littoralis_Contig494_43_1) or (P_littoralis_Contig529_2_2)

methanofuran biosynthesis
1. L-Tyrosine carboxy-lyase (TYROSINE-DECARBOXYLASE-RXN)
   L-tyrosine + H+ → tyramine + CO2  (cytosol)
   Genes: (P_littoralis_Contig222_2_1) or (P_littoralis_Contig62_84_4) or (P_littoralis_Contig494_43_1) or (P_littoralis_Contig529_2_2)

hydroxycinnamic acid tyramine amides biosynthesis
1. L-Tyrosine carboxy-lyase (TYROSINE-DECARBOXYLASE-RXN)
   L-tyrosine + H+ → tyramine + CO2  (cytosol)
   Genes: (P_littoralis_Contig222_2_1) or (P_littoralis_Contig62_84_4) or (P_littoralis_Contig494_43_1) or (P_littoralis_Contig529_2_2)

(S)-reticuline biosynthesis II
1. L-Tyrosine carboxy-lyase (TYROSINE-DECARBOXYLASE-RXN)
   L-tyrosine + H+ → tyramine + CO2  (cytosol)
   Genes: (P_littoralis_Contig222_2_1) or (P_littoralis_Contig62_84_4) or (P_littoralis_Contig494_43_1) or (P_littoralis_Contig529_2_2)

UDP-beta-L-arabinose biosynthesis I (from UDP-alpha-D-xylose)
1. UDP-arabinose 4-epimerase (UDP-ARABINOSE-4-EPIMERASE-RXN)
   UDP-β-L-arabinopyranose ⇌ UDP-α-D-xylose  (cytosol)
   Genes: (P_littoralis_Contig303_70_1) or (P_littoralis_Contig230_71_2)

UDP-beta-L-rhamnose biosynthesis
1. UDPglucose 4,6-hydro-lyase (UDP-GLUCOSE-46-DEHYDRATASE-RXN)
   UDP-α-D-glucose → H2O + UDP-4-dehydro-6-deoxy-α-D-glucose  (cytosol)
   Genes: (P_littoralis_Contig271_8_1) or (P_littoralis_Contig12_14_1)

UDP-alpha-D-galacturonate biosynthesis I (from UDP-D-glucuronate)
1. UDPglucuronate 4-epimerase (UDP-GLUCURONATE-4-EPIMERASE-RXN)
   UDP-α-D-glucuronate ⇌ UDP-α-D-galacturonate  (cytosol)
   Genes: P_littoralis_Contig17_164_2

UDP-alpha-D-xylose biosynthesis
1. UDP-D-glucuronate carboxy-lyase (UDP-GLUCURONATE-DECARBOXYLASE-RXN)
   UDP-α-D-glucuronate + H+ → UDP-α-D-xylose + CO2  (cytosol)
   Genes: (P_littoralis_Contig39_184_1) or (P_littoralis_Contig19_191_2) or (P_littoralis_Contig9_169_2)

teichuronic acid biosynthesis (B. subtilis 168)
1. UDP-N-acetyl-D-glucosamine 4-epimerase (UDP-N-ACETYLGLUCOSAMINE-4-EPIMERASE-RXN)
   UDP-N-acetyl-α-D-glucosamine ⇌ UDP-N-acetyl-α-D-galactosamine  (cytosol)
   Genes: (P_littoralis_Contig303_70_1) or (P_littoralis_Contig230_71_2)
2. UDPglucose:NAD+ oxidoreductase (UGD-RXN)
   UDP-α-D-glucose + H2O + 2 NAD+ → UDP-α-D-glucuronate + 2 NADH + 3 H+  (cytosol)
   Genes: (P_littoralis_Contig22_220_1) or (P_littoralis_Contig395_1_4) or (P_littoralis_Contig137_12_1) or (P_littoralis_Contig267_69_1) or (P_littoralis_Contig395_1_4 and P_littoralis_Contig267_69_1)

UDP-N-acetyl-D-galactosamine biosynthesis I
1. UDP-N-acetyl-D-glucosamine 4-epimerase (UDP-N-ACETYLGLUCOSAMINE-4-EPIMERASE-RXN)
   UDP-N-acetyl-α-D-glucosamine ⇌ UDP-N-acetyl-α-D-galactosamine  (cytosol)
   Genes: (P_littoralis_Contig303_70_1) or (P_littoralis_Contig230_71_2)

UDP-N-acetylmuramoyl-pentapeptide biosynthesis III (meso-diaminopimelate containing)
1. UDP-N-acetylmuramoyl-L-alanyl-D-glutamate:meso-2,6- (UDP-NACMURALGLDAPLIG-RXN)
   UDP-N-acetyl-α-D-muramoyl-L-alanyl-D-glutamate + meso-diaminopimelate + ATP → H+ + UDP-N-acetyl-α-D-muramoyl-L-alanyl-γ-D-glutamyl-meso-2,6-diaminopimelate + phosphate + ADP  (cytosol)
   Genes: P_littoralis_Contig333_12_1
2. Phosphoenolpyruvate:UDP-N-acetyl-D-glucosamine (UDPNACETYLGLUCOSAMENOLPYRTRANS-RXN)
   UDP-N-acetyl-α-D-glucosamine + phosphoenolpyruvate → UDP-N-acetyl-α-D-glucosamine-enolpyruvate + phosphate  (cytosol)
   Genes: P_littoralis_Contig38_102_1

UDP-N-acetylmuramoyl-pentapeptide biosynthesis I (meso-diaminopimelate containing)
1. UDP-N-acetylmuramoyl-L-alanyl-D-glutamate:meso-2,6- (UDP-NACMURALGLDAPLIG-RXN)
   UDP-N-acetyl-α-D-muramoyl-L-alanyl-D-glutamate + meso-diaminopimelate + ATP → H+ + UDP-N-acetyl-α-D-muramoyl-L-alanyl-γ-D-glutamyl-meso-2,6-diaminopimelate + phosphate + ADP  (cytosol)
   Genes: P_littoralis_Contig333_12_1
2. Phosphoenolpyruvate:UDP-N-acetyl-D-glucosamine (UDPNACETYLGLUCOSAMENOLPYRTRANS-RXN)
   UDP-N-acetyl-α-D-glucosamine + phosphoenolpyruvate → UDP-N-acetyl-α-D-glucosamine-enolpyruvate + phosphate  (cytosol)
   Genes: P_littoralis_Contig38_102_1

poly(glycerol phosphate) wall teichoic acid biosynthesis
1. UDP-N-acetylglucosamine 2-epimerase (UDPGLCNACEPIM-RXN)
   UDP-N-acetyl-α-D-glucosamine ⇌ UDP-N-acetyl-α-D-mannosamine  (cytosol)
   Genes: P_littoralis_Contig130_65_1

UDP-N-acetyl-alpha-D-mannosaminouronate biosynthesis
1. UDP-N-acetylglucosamine 2-epimerase (UDPGLCNACEPIM-RXN)
   UDP-N-acetyl-α-D-glucosamine ⇌ UDP-N-acetyl-α-D-mannosamine  (cytosol)
   Genes: P_littoralis_Contig130_65_1
2. UDPMANNACADEHYDROG-RXN
   2 NAD+ + UDP-N-acetyl-α-D-mannosamine + H2O → UDP-N-acetyl-α-D-mannosaminuronate + 2 NADH + 3 H+  (cytosol)
   Genes: P_littoralis_Contig15_60_1

Escherichia coli serotype O:85/Salmonella enterica serotype O:17 O antigen biosynthesis
1. UDP-N-acetylglucosamine 2-epimerase (UDPGLCNACEPIM-RXN)
   UDP-N-acetyl-α-D-glucosamine ⇌ UDP-N-acetyl-α-D-mannosamine  (cytosol)
   Genes: P_littoralis_Contig130_65_1

poly(3-O-beta-D-glucopyranosyl-N-acetylgalactosamine 1-phosphate) wall teichoic acid biosynthesis
1. UDP-N-acetylglucosamine 2-epimerase (UDPGLCNACEPIM-RXN)
   UDP-N-acetyl-α-D-glucosamine ⇌ UDP-N-acetyl-α-D-mannosamine  (cytosol)
   Genes: P_littoralis_Contig130_65_1

Escherichia coli serotype O:1B/Salmonella enterica serotype O:42 O antigen biosynthesis
1. UDP-N-acetylglucosamine 2-epimerase (UDPGLCNACEPIM-RXN)
   UDP-N-acetyl-α-D-glucosamine ⇌ UDP-N-acetyl-α-D-mannosamine  (cytosol)
   Genes: P_littoralis_Contig130_65_1

Salmonella enterica serotype O:54 O antigen biosynthesis
1. UDP-N-acetylglucosamine 2-epimerase (UDPGLCNACEPIM-RXN)
   UDP-N-acetyl-α-D-glucosamine ⇌ UDP-N-acetyl-α-D-mannosamine  (cytosol)
   Genes: P_littoralis_Contig130_65_1

mycolyl-arabinogalactan-peptidoglycan complex biosynthesis
1. UDPglucose 4-epimerase (UDPGLUCEPIM-RXN)
   UDP-α-D-glucose ⇌ UDP-α-D-galactose  (cytosol)
   Genes: (P_littoralis_Contig230_71_2) or (P_littoralis_Contig303_70_1) or (P_littoralis_Contig453_29_2)

colanic acid building blocks biosynthesis
1. UDPglucose 4-epimerase (UDPGLUCEPIM-RXN)
   UDP-α-D-glucose ⇌ UDP-α-D-galactose  (cytosol)
   Genes: (P_littoralis_Contig230_71_2) or (P_littoralis_Contig303_70_1) or (P_littoralis_Contig453_29_2)

UDP-alpha-D-galactose biosynthesis
1. UDPglucose 4-epimerase (UDPGLUCEPIM-RXN)
   UDP-α-D-glucose ⇌ UDP-α-D-galactose  (cytosol)
   Genes: (P_littoralis_Contig230_71_2) or (P_littoralis_Contig303_70_1) or (P_littoralis_Contig453_29_2)

superpathway of UDP-glucose-derived O-antigen building blocks biosynthesis
1. UDPglucose 4-epimerase (UDPGLUCEPIM-RXN)
   UDP-α-D-glucose ⇌ UDP-α-D-galactose  (cytosol)
   Genes: (P_littoralis_Contig230_71_2) or (P_littoralis_Contig303_70_1) or (P_littoralis_Contig453_29_2)

UDP-N-acetylmuramoyl-pentapeptide biosynthesis II (lysine-containing)
1. Phosphoenolpyruvate:UDP-N-acetyl-D-glucosamine (UDPNACETYLGLUCOSAMENOLPYRTRANS-RXN)
   UDP-N-acetyl-α-D-glucosamine + phosphoenolpyruvate → UDP-N-acetyl-α-D-glucosamine-enolpyruvate + phosphate  (cytosol)
   Genes: P_littoralis_Contig38_102_1

UDP-alpha-D-glucuronate biosynthesis (from UDP-glucose)
1. UDPglucose:NAD+ oxidoreductase (UGD-RXN)
   UDP-α-D-glucose + H2O + 2 NAD+ → UDP-α-D-glucuronate + 2 NADH + 3 H+  (cytosol)
   Genes: (P_littoralis_Contig22_220_1) or (P_littoralis_Contig395_1_4) or (P_littoralis_Contig137_12_1) or (P_littoralis_Contig267_69_1) or (P_littoralis_Contig395_1_4 and P_littoralis_Contig267_69_1)

pyrimidine nucleobases salvage I
1. UMP:pyrophosphate phosphoribosyltransferase (URACIL-PRIBOSYLTRANS-RXN)
   5-phospho-α-D-ribose 1-diphosphate + uracil → diphosphate + UMP  (cytosol)
   Genes: (P_littoralis_Contig267_74_1) or (P_littoralis_Contig110_8_1) or (P_littoralis_Contig609_44_4) or (P_littoralis_Contig13_170_1)

urea degradation II
1. Urea amidohydrolase (UREASE-RXN)
   2 H+ + urea + H2O ⇌ 2 ammonium + CO2  (cytosol)
   Genes: P_littoralis_Contig8_42_4

D-xylose degradation I
1. ATP:D-xylulose 5-phosphotransferase (XYLULOKIN-RXN)
   D-xylulose + ATP → H+ + D-xylulose 5-phosphate + ADP  (cytosol)
   Genes: (P_littoralis_Contig271_20_3) or (P_littoralis_Contig40_32_1 and P_littoralis_Contig175_2_5) or (P_littoralis_Contig40_32_1) or (P_littoralis_Contig175_2_5)

D-arabitol degradation
1. ATP:D-xylulose 5-phosphotransferase (XYLULOKIN-RXN)
   D-xylulose + ATP → H+ + D-xylulose 5-phosphate + ADP  (cytosol)
   Genes: (P_littoralis_Contig271_20_3) or (P_littoralis_Contig40_32_1 and P_littoralis_Contig175_2_5) or (P_littoralis_Contig40_32_1) or (P_littoralis_Contig175_2_5)